A KEGG organism pathway
Organism: Blautia hansenii (Prokaryotes > Bacteria > Clostridia > Blautia)
The steps and any description are KEGG's general ones. This genome's genes are matched to them by orthology.

Genes
  CGC63_07285: 5-formyltetrahydrofolate cyclo-ligase [K01934; EC 6.3.3.2]
  CGC63_04445: dihydrofolate reductase [K00287; EC 1.5.1.3]
  thyA (CGC63_04440): thymidylate synthase [K00560; EC 2.1.1.45]
  CGC63_14165: 5-methyltetrahydrofolate--homocysteine methyltransferase [K00548; EC 2.1.1.13]

Name of this pathway: Folate transport and metabolism - Blautia hansenii
KEGG pathway bhan04981
Class: Organismal Systems > Digestive system
